# C5-Branched dibasic acid metabolism - Salipaludibacillus sp. LMS25
KEGG pathway slms00660
Organism: Salipaludibacillus sp. LMS25 (Prokaryotes > Bacteria > Bacilli > Salipaludibacillus)
Projected from a reference pathway through KEGG orthologs, so not all of it need apply to this organism.
Class: Metabolism > Carbohydrate metabolism

## Isoleucine biosynthesis, pyruvate => 2-oxobutanoate (module M00535, partly present)
Step 1: Pyruvate => (R)-2-Methylmalate. Reaction R07399. No gene is listed for this step.
Step 2: (R)-2-Methylmalate <=> 2-Methylmaleate. (R)-2-Methylmalate <=> 2-Methylmaleate + H2O (R03896, EC 4.2.1.35). Catalysed by 3-isopropylmalate/(R)-2-methylmalate dehydratase large subunit: leuC (MM221_16525); 3-isopropylmalate/(R)-2-methylmalate dehydratase small subunit: leuD (MM221_16520).
Step 3: 2-Methylmaleate <=> D-erythro-3-Methylmalate. 2-Methylmaleate + H2O <=> D-erythro-3-Methylmalate (R03898, EC 4.2.1.35). Catalysed by 3-isopropylmalate/(R)-2-methylmalate dehydratase large subunit: leuC; 3-isopropylmalate/(R)-2-methylmalate dehydratase small subunit: leuD.
Step 4: D-erythro-3-Methylmalate <=> 2-Oxobutanoate. 2-Oxobutanoate + CO2 + NADH + H+ <=> D-erythro-3-Methylmalate + NAD+ (R00994, EC 1.1.1.85). Catalysed by 3-isopropylmalate dehydrogenase: leuB (MM221_16530).

## Further reactions
Pyruvate => (S)-2-Acetolactate. (S)-2-Acetolactate + CO2 <=> 2 Pyruvate (R00226, EC 2.2.1.6). Catalysed by acetolactate synthase I/II/III large subunit: ilvB (MM221_16550); acetolactate synthase I/III small subunit: ilvN (MM221_16545).
Itaconate <=> Itaconyl-CoA. ATP + Itaconate + CoA <=> ADP + Orthophosphate + Itaconyl-CoA (R02404, EC 6.2.1.5). Catalysed by succinyl-CoA synthetase alpha subunit: sucD (MM221_00470); succinyl-CoA synthetase beta subunit: sucC (MM221_00475).
